Pyridoxal 5'-phosphate salvage in Pseudovibrio denitrificans

Class: Cofactor metabolism. Proteins placed by automatic annotation (unreviewed entries).

Sub-pathway: pyridoxal 5'-phosphate from pyridoxine 5'-phosphate
Step 1 of 1: pyridoxal 5'-phosphate synthase (EC 1.4.3.5). Genes: pdxH (SAMN05444141_105310, A0A1I7C8H7)
  pyridoxine 5'-phosphate + O2 = pyridoxal 5'-phosphate + H2O2 [RHEA:15149]
  pyridoxamine 5'-phosphate + O2 + H2O = pyridoxal 5'-phosphate + H2O2 + NH4(+) [RHEA:15817]
